Organism: Oryza nivara
Source: OnivaraCyc enzyme list, placed on PMN pathways by enzyme name (computationally predicted pathway/genome database)

Reaction steps:
1. UDP-α-D-galactose + myo-inositol => H+ + galactinol + UDP (EC 2.4.1.123)
   no enzyme is linked to this step in the database
2. galactinol + sucrose => myo-inositol + raffinose (EC 2.4.1.82)
   enzyme: raffinose synthase, encoded by ONIVA06G15010, ONIVA06G06320, ONIVA04G14440, ONIVA03G39900, ONIVA07G21290, ONIVA03G00340, ONIVA06G31270, ONIVA01G04980
3. galactinol + raffinose => myo-inositol + stachyose (EC 2.4.1.67)
   enzyme: stachyose synthase, encoded by ONIVA01G19780

Genes (9): ONIVA06G15010, ONIVA06G06320, ONIVA04G14440, ONIVA03G39900, ONIVA07G21290, ONIVA03G00340, ONIVA06G31270, ONIVA01G04980, ONIVA01G19780

Pathway name: stachyose biosynthesis

Identifier: PWY-5337
Synonyms: raffinose biosynthesis
Pathway class: Oligosaccharide Biosynthesis
Evidence in the reference record: experimental
References: PMID 10334866, 11115877, 11846875, 15474032

Summary (from the reference record of this pathway):
General Information: Stachyose and raffinose are two members of the so-called 'raffinose series' of sucrosyl oligosaccharides (also known as raffinose family oligosaccharides, RFOs). Sucrosyl oligosaccharides represent a large portion of primary oligosaccharides in plants (defined as oligosaccharides synthesized by the action of a glycosyl transferase that mediates the transfer of a glycopyranosyl residue to either the glucopyranosyl or fructofuranosyl moiety of sucrose. They are differentiated from secondary oligosaccharides which are generated by the hydrolysis of higher oligosaccharides, polysaccharides or heterosides. For review, see ). Members of the raffinose series occur at least in traces in each plant family; it is one of the most widespread sucrosyl oligosaccharide series in flowering plants and might even be ubiquitous (see for review). This series comprises raffinose, stachyose, verbascose,ajugose (see also ajugose biosynthesis I (galactinol-dependent)) as well as several other compounds with a higher degree of polymerization (DP; the highest is a nonasaccharide; none of these higher-DP oligosaccharides in the series have not yet been named). The sugars of this series consist of α1,6-linked chains of D-galactose attached to the 6-glucosyl position of sucrose. They are synthesized in leaves, roots and tubers. Raffinose is usually found in all parts of the plants including seeds, unless another sucrosyl oligosaccharide series prevails. Stachyose is often the main oligosaccharide in storage organs although variations occur between species. Functionally, these soluble carbohydrates are used for carbon transport and storage by the plant, although they have also been reported as possibly acting as protective agents during maturation of drying seeds and during cold stress [PMID 12223781, 11115899]. Sugars of this series have long been considered as undesirable non-digestible factors that promote flatulence. Recently, however, it has been suggested that they might have beneficial effects on the gut microflora. Moreover, they have been suggested for non-food applications (organ preservation) [PMID 11308150]. Enzymes of the pathway: The first step of the biosynthesis starts with the formation of the unusual galactosyl donor galactinol. The enzyme allowing the formation of this compound is galactinol synthase, which catalyzes the transfer of a galactosyl residue from UDP-galactose onto myo-inositol [UDP-galactose:myo-inositol (1-α-D) galactosyltransferase]. Several enzymes with this activity have been characterized and purified. The only known function of galactinol is in the biosynthesis of RFOs; it has therefore been postulated that galactinol synthase might be the committed and regulatory step for the synthesis of these compounds. The following step consists in the transfer of galactosyl units from galactinol to sucrose to form raffinose, the first RFO of the series. The enzyme catalyzing this reaction is known as raffinose synthase (galactinol:sucrose 6-galactosyltransferase). Stachyose is formed by the additional incorporation of a galactosyl unit to raffinose by a stachyose synthase (galactinol:raffinose 6-galactosyltransferase).
